Nitrogen metabolism in Commensalibacter intestini A911
Subsystem of EMBL GEMs Commensalibacter intestini A911, a genome-scale metabolic model of Commensalibacter intestini A911. It holds 5 reactions and 4 genes.
The model file names no subsystems; reactions are grouped by the subsystem or pathway that their identifiers have in BiGG, VMH, KEGG or MetaCyc, so a group may be only a fragment of its pathway.

1. Cyanate aminohydrolase, EC 4.2.1.104
   Cyanate + 3 H+ + Bicarbonate => 2 CO2 + Ammonium  (cytosol)
   Genes: WP_008853729.1

2. L-glutamate ferredoxin oxidoreductase, EC 1.4.7.1
   2-Oxoglutarate + L-Glutamine + 2 H+ + 2 Reduced ferredoxin => 2 L-Glutamate + 2 Oxidized ferredoxin  (cytosol)
   Genes: WP_008853916.1

3. Carboxylic acid dissociation
   CO2 + H2O <=> Carbonic acid  (cytosol)
   Genes: WP_008853270.1

4. Nitric oxide dioxygenase, EC 1.14.12.17
   NADH + 2 Nitric oxide + 2 O2 => H+ + NAD+ + 2 Nitrate  (cytosol)
   Genes: WP_008853711.1

5. Nitric oxide dioxygenase, EC 1.14.12.17
   NADPH + 2 Nitric oxide + 2 O2 => H+ + NADP+ + 2 Nitrate  (cytosol)
   Genes: WP_008853711.1